MapMan bin: External stimuli response > pathogen > pattern-triggered immunity (PTI) network > bacterial elicitor response > protein kinase (BSK1)
Species: Acer truncatum
Database: MapMan bin assignment (PLAZA 5.0)
Identifier: 26.9.1.1.2
Parent bin: External stimuli response > pathogen > pattern-triggered immunity (PTI) network > bacterial elicitor response

Genes assigned to this bin (2):
- Atru.chr13.157
- Atru.chr5.3503
